L-cysteine biosynthesis in Quercus lobata

Class: Amino-acid biosynthesis. Proteins placed by automatic annotation (unreviewed entries).

Other members. Genes: LOC115976138 (A0A7N2KXD5), LOC115992176 (A0A7N2LTS3), QL05p068287 (A0A7N2LTX3), LOC115950817 (A0A7N2M0B6), LOC115950839 (A0A7N2M2W7), LOC115957575 (A0A7N2M6V6)
